Organism: Litchfieldia salsa. Proteins placed by automatic annotation (unreviewed entries).

Sub-pathway: 2-oxobutanoate from L-threonine
Step 1 of 1: threonine ammonia-lyase (EC 4.3.1.19). Genes: ilvA (SAMN05216565_103499, A0A1H0TGF6)
  L-threonine = 2-oxobutanoate + NH4(+) [RHEA:22108]

Sub-pathway: L-isoleucine from 2-oxobutanoate
Step 1 of 4: acetolactate synthase (EC 2.2.1.6). Genes: SAMN05216565_10151 (A0A1H0NWR7), SAMN05216565_10152 (A0A1H0NWV2)
  2 pyruvate + H(+) = (2S)-2-acetolactate + CO2 [RHEA:25249]
Step 2 of 4: ketol-acid reductoisomerase (NADP(+)) (EC 1.1.1.86); ketol-acid reductoisomerase [NAD(P)(+)] (EC 1.1.1.383). Genes: ilvC (SAMN05216565_10150, A0A1H0NWY1)
  (2R)-2,3-dihydroxy-3-methylbutanoate + NADP(+) = (2S)-2-acetolactate + NADPH + H(+) [RHEA:22068]
  (2R,3R)-2,3-dihydroxy-3-methylpentanoate + NADP(+) = (S)-2-ethyl-2-hydroxy-3-oxobutanoate + NADPH + H(+) [RHEA:13493]
Step 3 of 4: dihydroxy-acid dehydratase (EC 4.2.1.9). Genes: ilvD (SAMN05216565_12712, A0A1H0X482)
  (2R)-2,3-dihydroxy-3-methylbutanoate = 3-methyl-2-oxobutanoate + H2O [RHEA:24809]
  (2R,3R)-2,3-dihydroxy-3-methylpentanoate = (S)-3-methyl-2-oxopentanoate + H2O [RHEA:27694]
Step 3 of 4: dihydroxy-acid dehydratase (EC 4.2.1.9). Genes: ilvD (SAMN05216565_101704, A0A1H0QEK1)
  (2R,3R)-2,3-dihydroxy-3-methylpentanoate = (S)-3-methyl-2-oxopentanoate + H2O [RHEA:27694]
  (2R)-2,3-dihydroxy-3-methylbutanoate = 3-methyl-2-oxobutanoate + H2O [RHEA:24809]
Step 4 of 4: branched-chain-amino-acid transaminase (EC 2.6.1.42). Genes: ilvE (SAMN05216565_10153, A0A1H0NWW4), SAMN05216565_103411 (A0A1H0TCL3)
  L-valine + 2-oxoglutarate = 3-methyl-2-oxobutanoate + L-glutamate [RHEA:24813]
  L-leucine + 2-oxoglutarate = 4-methyl-2-oxopentanoate + L-glutamate [RHEA:18321]
  L-isoleucine + 2-oxoglutarate = (S)-3-methyl-2-oxopentanoate + L-glutamate [RHEA:24801]

Pathway: L-isoleucine biosynthesis (amino-acid biosynthesis) in Litchfieldia salsa.
